One subsystem of Gut microbiome atlas model msp_0035, a genome-scale metabolic model of Bacteroides dorei (metagenomic species pangenome msp_0035): 24 reactions.
The model file names no subsystems; reactions are grouped by the subsystem or pathway that their identifiers have in BiGG, VMH, KEGG or MetaCyc, so a group may be only a fragment of its pathway.

- H2O + 2-Oxoglutaramate -> NH3 + 2-Oxoglutarate in the cytosol. 2-Oxoglutaramate amidohydrolase (EC 3.5.1.3), no gene assigned.
- NADPH + 2-Oxoglutarate + L-Glutamine + H+ -> NADP + 2 L-Glutamate in the cytosol. L-Glutamate:NADP+ oxidoreductase (transaminating) (EC 1.4.1.13), no gene assigned.
- ATP + NH3 + L-Glutamate -> ADP + Phosphate + L-Glutamine + H+ in the cytosol. L-Glutamate:ammonia ligase (ADP-forming) (EC 6.3.1.2), no gene assigned.
- H2O + L-Glutamine -> NH3 + L-Glutamate in the cytosol. L-Glutamine amidohydrolase (EC 3.5.1.2, 3.5.1.38, 6.3.5.5), no gene assigned.
- L-Glutamate + H+ -> CO2 + GABA in the cytosol. L-Glutamate 1-carboxy-lyase (EC 4.1.1.15, 4.1.1.19), no gene assigned.
- 2-Oxoglutarate + GABA <-> L-Glutamate + 4-Oxobutanoate in the cytosol. 4-Aminobutanoate:2-oxoglutarate aminotransferase (EC 2.6.1.19), no gene assigned.
- 2-Oxoglutarate + L-Aspartate <-> L-Glutamate + Oxaloacetate in the cytosol. L-Aspartate:2-oxoglutarate aminotransferase (EC 2.6.1.1), no gene assigned.
- NADH + L-Glutamate + H+ -> 2 H2O + NAD + 1-Pyrroline-5-carboxylate in the cytosol. L-1-Pyrroline-5-carboxylate:NAD+ oxidoreductase (EC 1.5.1.12), no gene assigned.
- NADPH + L-Glutamate + H+ -> 2 H2O + NADP + 1-Pyrroline-5-carboxylate in the cytosol. L-1-Pyrroline-5-carboxylate:NAD+ oxidoreductase (EC 1.5.1.12), no gene assigned.
- H2O + ATP + L-Aspartate + L-Glutamine -> PPi + AMP + L-Glutamate + L-Asparagine in the cytosol. L-aspartate:L-glutamine amido-ligase (AMP-forming) (EC 6.3.5.4), no gene assigned.
- H2O + L-Asparagine -> NH3 + L-Aspartate in the cytosol. L-Asparagine amidohydrolase (EC 3.5.1.1, 3.5.1.38), no gene assigned.
- H2O + O2 + L-Aspartate -> NH3 + H2O2 + Oxaloacetate in the cytosol. L-Aspartic acid:oxygen oxidoreductase (deaminating) (EC 1.4.3.2, 1.4.3.16), no gene assigned.
- L-Aspartate + H+ -> CO2 + L-Alanine in the cytosol. L-Aspartate 4-carboxy-lyase (EC 4.1.1.12), no gene assigned.
- L-Alanine + Glyoxalate <-> Pyruvate + Glycine in the cytosol. L-Alanine:glyoxylate aminotransferase (EC 2.6.1.44), no gene assigned.
- NADH + NH3 + Pyruvate + H+ -> H2O + NAD + L-Alanine in the cytosol. L-Alanine:NAD+ oxidoreductase (deaminating) (EC 1.4.1.1), no gene assigned.
- ATP + NH3 + L-Aspartate -> PPi + AMP + L-Asparagine in the cytosol. L-Aspartate:ammonia ligase (AMP-forming) (EC 6.3.1.1), no gene assigned.
- Acetyl-CoA + L-Aspartate -> CoA + H+ + N-Acetyl-L-aspartate in the cytosol. Acetyl-CoA:L-aspartate N-acetyltransferase (EC 2.3.1.17), no gene assigned.
- L-Aspartate -> NH3 + Fumarate in the cytosol. L-Aspartate ammonia-lyase (EC 3.5.1.38, 4.3.1.1), no gene assigned.
- L-Aspartate <-> D-Aspartate in the cytosol. L-Aspartate racemase (EC 5.1.1.13), no gene assigned.
- ATP + L-Aspartate + Citrulline <-> PPi + AMP + L-Argininosuccinate in the cytosol. L-Citrulline:L-aspartate ligase (AMP-forming) (EC 6.3.4.5), no gene assigned.
- L-Argininosuccinate -> L-Arginine + Fumarate in the cytosol. N-(L-Argininosuccinate) arginie-lyase (EC 4.3.2.1), no gene assigned.
- L-Glutamine + D-fructose-6-phosphate -> L-Glutamate + D-Glucosamine phosphate in the cytosol. L-Glutamine:D-fructose-6-phosphate aminotransferase (hexose (EC 2.6.1.16), no gene assigned.
- NADPH + NH3 + 2-Oxoglutarate + H+ -> H2O + NADP + L-Glutamate in the cytosol. L-Glutamate:NADP+ oxidoreductase (deaminating) (EC 1.4.1.3, 1.4.1.4), no gene assigned.
- H2O + 2-Oxosuccinamate -> NH3 + Oxaloacetate in the cytosol. 2-Oxosuccinamate amidohydrolase (EC 3.5.1.3), no gene assigned.

Subsystem: Alanine, aspartate and glutamate metabolism